1,4-dihydroxy-2-naphthoate biosynthesis in Megasphaera vaginalis (ex Srinivasan et al. 2021)

Class: Quinol/quinone metabolism. Proteins placed by automatic annotation (unreviewed entries).

Sub-pathway: 1,4-dihydroxy-2-naphthoate from chorismate
Step 5 of 7: o-succinylbenzoate--CoA ligase (EC 6.2.1.26). Genes: menE (HMPREF1250_1828, U7UHC9)
  2-succinylbenzoate + ATP + CoA = 2-succinylbenzoyl-CoA + AMP + diphosphate [RHEA:17009]
Step 6 of 7: 1,4-dihydroxy-2-naphthoyl-CoA synthase (EC 4.1.3.36). Genes: menB (HMPREF1250_1829, U7UIG2)
  2-succinylbenzoyl-CoA + H(+) = 1,4-dihydroxy-2-naphthoyl-CoA + H2O [RHEA:26562]
